# C5-Branched dibasic acid metabolism - Haliotis rufescens (red abalone)
KEGG pathway hrf00660
Organism: Haliotis rufescens (red abalone) (Eukaryotes > Animals > other Protostomes > Mollusks)
Genes are placed on KEGG's reference pathway by orthology. The organism may not use every step.
Class: Metabolism > Carbohydrate metabolism

Reactions:
* cis-Aconitate => Itaconate. cis-Aconitate <=> Itaconate + CO2 (R02243, EC 4.1.1.6). Catalysed by aconitate decarboxylase: 124112777.
* (3S)-Citramalyl-CoA <=> Pyruvate. (3S)-Citramalyl-CoA <=> Acetyl-CoA + Pyruvate (R00237, EC 4.1.3.25). Catalysed by (S)-citramalyl-CoA lyase: 124150647.
